GPR39: predicted functional interactions
Reactome functional interaction network. Organism: Homo sapiens.

GPR39 has a predicted functional interaction (classifier score) with GPR61 (0.89), GPR82 (0.89), NMBR (0.89), PROKR2 (0.89), RXFP1 (0.93), RXFP4 (0.89).